Pathway: Pantothenate and CoA biosynthesis - Dolichospermum heterosporum
KEGG pathway dht00770
Organism: Dolichospermum heterosporum (Prokaryotes > Bacteria > Cyanobacteriota > Dolichospermum)
Projected from a reference pathway through KEGG orthologs, so not all of it need apply to this organism.
Only part of this genome's gene assignments is listed here.
Class: Metabolism > Metabolism of cofactors and vitamins

[Coenzyme A biosynthesis, pantothenate => CoA (module M00120, complete in this genome)]
1. Pantothenate => D-4'-Phosphopantothenate. Reaction R03018.
2. D-4'-Phosphopantothenate => (R)-4'-Phosphopantothenoyl-L-cysteine. CTP + D-4'-Phosphopantothenate + L-Cysteine <=> CMP + Diphosphate + (R)-4'-Phosphopantothenoyl-L-cysteine (R04231, EC 6.3.2.5). Catalysed by phosphopantothenoylcysteine decarboxylase / phosphopantothenate---cysteine ligase: coaBC (NG743_03185).
3. (R)-4'-Phosphopantothenoyl-L-cysteine => Pantetheine 4'-phosphate. (R)-4'-Phosphopantothenoyl-L-cysteine <=> Pantetheine 4'-phosphate + CO2 (R03269, EC 4.1.1.36). Catalysed by phosphopantothenoylcysteine decarboxylase / phosphopantothenate---cysteine ligase: coaBC.
4. Pantetheine 4'-phosphate <=> Dephospho-CoA. ATP + Pantetheine 4'-phosphate <=> Diphosphate + Dephospho-CoA (R03035, EC 2.7.7.3). Catalysed by pantetheine-phosphate adenylyltransferase: coaD (NG743_01380).
5. Dephospho-CoA => CoA. ATP + Dephospho-CoA <=> ADP + CoA (R00130, EC 2.7.1.24). Catalysed by dephospho-CoA kinase: coaE (NG743_01820).

[Further reactions]
* 3-Methyl-2-oxobutanoic acid => 2-Dehydropantoate. 5,10-Methylenetetrahydrofolate + 3-Methyl-2-oxobutanoic acid + H2O <=> Tetrahydrofolate + 2-Dehydropantoate (R01226, EC 2.1.2.11). Catalysed by 3-methyl-2-oxobutanoate hydroxymethyltransferase: panB (NG743_08525).
* (R)-Pantoate + beta-Alanine => Pantothenate. ATP + (R)-Pantoate + beta-Alanine <=> AMP + Diphosphate + Pantothenate (R02473, EC 6.3.2.1). Catalysed by pantoate ligase / CMP/dCMP kinase: NG743_03055.
* 3-Aminopropanal => beta-Alanine. 3-Aminopropanal + NAD+ + H2O <=> beta-Alanine + NADH + H+ (R00904, EC 1.2.1.3). Catalysed by aldehyde dehydrogenase (NAD+): NG743_03495.
* Pyruvate => (S)-2-Acetolactate. (S)-2-Acetolactate + CO2 <=> 2 Pyruvate (R00226, EC 2.2.1.6). Catalysed by acetolactate synthase I/II/III large subunit: NG743_15440, ilvB (NG743_20755); acetolactate synthase I/III small subunit: ilvN (NG743_14120).
* (S)-2-Acetolactate => (R)-2,3-Dihydroxy-3-methylbutanoate. (R)-2,3-Dihydroxy-3-methylbutanoate + NADP+ <=> (S)-2-Acetolactate + NADPH + H+ (R04439, EC 1.1.1.86). Catalysed by ketol-acid reductoisomerase: ilvC (NG743_14375).
* (R)-2,3-Dihydroxy-3-methylbutanoate => 3-Methyl-2-oxobutanoic acid. (R)-2,3-Dihydroxy-3-methylbutanoate <=> 3-Methyl-2-oxobutanoic acid + H2O (R04441, EC 4.2.1.9). Catalysed by dihydroxy-acid dehydratase: ilvD (NG743_24465).

[Modules complete in this genome]
* Coenzyme A biosynthesis, pantothenate => CoA (M00120)
